Receptor: Ddr1
Organism: Rattus norvegicus
Protein name: Epithelial discoidin domain-containing receptor 1

Ligands in cell-cell communication lists:
- C1qa (Complement C1q subcomponent subunit A): listed by ConnectomeDB2025; inferred from the human pair; PMID 29559654
- Col1a1 (Collagen alpha-1(I) chain): listed by ConnectomeDB2025; inferred from the human pair; PMID 16440311, 9659899, 9659900
- Col1a2 (Collagen alpha-2(I) chain): listed by ConnectomeDB2025; inferred from the human pair; PMID 16440311, 9659899, 9659900
- Col2a1 (Collagen alpha-1(II) chain): listed by ConnectomeDB2025; inferred from the human pair; PMID 9659900
- Col3a1 (Collagen alpha-1(III) chain): listed by ConnectomeDB2025; inferred from the human pair; PMID 9659900
- Col4a1: listed by ConnectomeDB2025; inferred from the human pair; PMID 9659900
- Col4a2: listed by ConnectomeDB2025; inferred from the human pair; PMID 9659900
- Col4a3: listed by ConnectomeDB2025; inferred from the human pair; PMID 9659900
- Col4a4: listed by ConnectomeDB2025; inferred from the human pair; PMID 9659900
- Col4a5: listed by ConnectomeDB2025; inferred from the human pair; PMID 9659900
- Col4a6: listed by ConnectomeDB2025; inferred from the human pair; PMID 9659900
- Col5a1 (Collagen alpha-1(V) chain): listed by ConnectomeDB2025; inferred from the human pair; PMID 9659900
- Col5a2: listed by ConnectomeDB2025; inferred from the human pair; PMID 9659900
- Col5a3: listed by ConnectomeDB2025; inferred from the human pair; PMID 9659900